One subsystem of Gut microbiome atlas model msp_0874, a genome-scale metabolic model of unclassified Oscillibacter (metagenomic species pangenome msp_0874): 10 reactions.
The model file names no subsystems; reactions are grouped by the subsystem or pathway that their identifiers have in BiGG, VMH, KEGG or MetaCyc, so a group may be only a fragment of its pathway.

1. Formate:NAD+ oxidoreductase, EC 1.2.1.2
   NAD + Formate → NADH + CO2  (cytosol)

2. glycine synthase, EC 2.1.2.10
   NAD + Glycine + Tetrahydrofolate ⇌ NADH + CO2 + NH3 + 5-10-Methylenetetrahydrofolate  (cytosol)

3. glycolaldehyde:NAD+ oxidoreductase, EC 1.2.1.21
   H2O + NAD + Glycolaldehyde → NADH + 2 H+ + Glycolate  (cytosol)

4. (S)-2-Hydroxy-acid:oxygen 2-oxidoreductase, EC 1.1.3.15
   O2 + Glycolate → H2O2 + Glyoxalate  (cytosol)

5. Glycolate:NADP+ oxidoreductase, EC 1.1.1.79, 1.1.1.26
   NADPH + Glyoxalate + H+ → NADP + Glycolate  (cytosol)

6. Glycolate:NAD+ oxidoreductase, EC 1.1.1.26, 1.1.1.29
   NADH + Glyoxalate + H+ → NAD + Glycolate  (cytosol)

7. 2-Phosphoglycolate phosphohydrolase, EC 3.1.3.18
   H2O + 2-Phosphoglycolate → Phosphate + H+ + Glycolate  (cytosol)

8. (R)-Glycerate:NAD+ oxidoreductase, EC 1.1.1.60
   NADH + H+ + Tartronate semialdehyde → NAD + Glycerate  (cytosol)

9. (R)-Glycerate:NADP+ oxidoreductase, EC 1.1.1.60
   NADPH + H+ + Tartronate semialdehyde → NADP + Glycerate  (cytosol)

10. L-Glutamate:ferredoxin oxidoreductase (transaminating), EC 1.4.7.1
   2-Oxoglutarate + L-Glutamine + 2 H+ + 2 Reducedferredoxin → 2 L-Glutamate + 2 Oxidizedferredoxin  (cytosol)

Subsystem: Glyoxylate and dicarboxylate metabolism